A KEGG organism pathway
Organism: Candidatus Planktophila sulfonica (Prokaryotes > Bacteria > Actinomycetota > Planktophila)
Genes are placed on KEGG's reference pathway by orthology. The organism may not use every step.

Genes:
* A1sIA56_06790: single-strand DNA-binding protein [K03111]
* A1sIA56_00015: DNA replication and repair protein RecF [K03629]
* A1sIA56_01670: DNA repair protein RecO (recombination protein O) [K03584]
* A1sIA56_06380: recombination protein RecR [K06187]
* A1sIA56_04305: recombination protein RecA [K03553]
* A1sIA56_03605: holliday junction DNA helicase RuvA [K03550]
* A1sIA56_03600: holliday junction DNA helicase RuvB [K03551; EC 5.6.2.4]
* A1sIA56_03610: crossover junction endodeoxyribonuclease RuvC [K01159; EC 3.1.21.10]
* A1sIA56_04245: ATP-dependent DNA helicase RecG [K03655; EC 5.6.2.4]
* A1sIA56_02775: DNA polymerase III subunit alpha [K02337; EC 2.7.7.7]
* A1sIA56_00010: DNA polymerase III subunit beta [K02338; EC 2.7.7.7]
* A1sIA56_06385: DNA polymerase III subunit gamma/tau [K02343; EC 2.7.7.7]
* A1sIA56_01970: DNA polymerase III subunit delta [K02340; EC 2.7.7.7]
* A1sIA56_00155: DNA polymerase III subunit delta' [K02341; EC 2.7.7.7]
* A1sIA56_03775: DNA polymerase III subunit epsilon [K02342; EC 2.7.7.7]
* A1sIA56_03435: primosomal protein N' (replication factor Y) (superfamily II helicase) [K04066; EC 5.6.2.4]

The pathway described above: Homologous recombination - Candidatus Planktophila sulfonica
KEGG pathway psuf03440
Class: Genetic Information Processing > Replication and repair
